# Sulfur metabolism - Microbacterium limosum
KEGG pathway mliy00920
Organism: Microbacterium limosum (Prokaryotes > Bacteria > Actinomycetota > Microbacterium)
The steps and any description are KEGG's general ones. This genome's genes are matched to them by orthology.
Class: Metabolism > Energy metabolism

[Cysteine biosynthesis, serine => cysteine (module M00021, complete in this genome)]
1) L-Serine => O-Acetyl-L-serine. L-Serine + Acetyl-CoA <=> O-Acetyl-L-serine + CoA (R00586, EC 2.3.1.30). Catalysed by serine O-acetyltransferase: epsC (RYJ27_08240).
2) O-Acetyl-L-serine + Hydrogen sulfide => L-Cysteine. O-Acetyl-L-serine + Hydrogen sulfide <=> L-Cysteine + Acetate (R00897, EC 2.5.1.47). Catalysed by cysteine synthase: cysK (RYJ27_08235).

[Assimilatory sulfate reduction, sulfate => H2S (module M00176, partly present)]
1) Sulfate <=> Adenylyl sulfate. ATP + Sulfate <=> Diphosphate + Adenylyl sulfate (R00529, EC 2.7.7.4). Catalysed by sulfate adenylyltransferase subunit 1: RYJ27_12840; sulfate adenylyltransferase subunit 2: cysD (RYJ27_12835).
2) Adenylyl sulfate => 3'-Phosphoadenylyl sulfate. Reaction R00509. No gene is listed for this step.
3) 3'-Phosphoadenylyl sulfate => Sulfite. Thioredoxin + 3'-Phosphoadenylyl sulfate <=> Thioredoxin disulfide + Sulfite + Adenosine 3',5'-bisphosphate (R02021, EC 1.8.4.8). Catalysed by phosphoadenosine phosphosulfate reductase: RYJ27_12830.
4) Sulfite <=> Hydrogen sulfide. Hydrogen sulfide + 6 Oxidized ferredoxin + 3 H2O <=> Sulfite + 6 Reduced ferredoxin + 6 H+ (R00859, EC 1.8.7.1). Catalysed by sulfite reductase (ferredoxin): RYJ27_12825.

[Further reactions]
  Thiosulfate => Sulfite. Thiosulfate + Cyanide ion <=> Sulfite + Thiocyanate (R01931, EC 2.8.1.1). Catalysed by thiosulfate/3-mercaptopyruvate sulfurtransferase: RYJ27_06225.
  L-Homoserine => O-Succinyl-L-homoserine. Succinyl-CoA + L-Homoserine <=> CoA + O-Succinyl-L-homoserine (R01777, EC 2.3.1.46). Catalysed by homoserine O-acetyltransferase/O-succinyltransferase: RYJ27_08480.
  Alkanesulfonate => Sulfite. Alkanesulfonate + Reduced FMN + Oxygen <=> Aldehyde + FMN + Sulfite + H2O (R07210, EC 1.14.14.5). Catalysed by FMN reductase: RYJ27_07895, RYJ27_11855.
  Methanesulfonic acid => Sulfite. Methanesulfonic acid + Reduced FMN + Oxygen <=> FMN + Sulfite + H2O + Formaldehyde (R10206, EC 1.14.14.34, 1.14.14.5). Catalysed by FMN reductase: RYJ27_07895, RYJ27_11855.

[Other genes on the map]
  RYJ27_06510: aliphatic sulfonate ABC transporter substrate-binding protein [K15553]
  RYJ27_06515: ABC transporter permease [K15554]
  RYJ27_12850: ABC transporter permease [K15554]
  RYJ27_06505: ABC transporter ATP-binding protein [K15555; EC 7.6.2.14]
  RYJ27_07230: ABC transporter ATP-binding protein [K15555; EC 7.6.2.14]
  RYJ27_12845: ABC transporter ATP-binding protein [K15555; EC 7.6.2.14]

[Modules complete in this genome]
  Cysteine biosynthesis, serine => cysteine (M00021)
